1,4-dihydroxy-2-naphthoate biosynthesis in Rarobacter incanus

Class: Quinol/quinone metabolism. Proteins placed by automatic annotation (unreviewed entries).

Sub-pathway: 1,4-dihydroxy-2-naphthoate from chorismate
Step 2 of 7: 2-succinyl-5-enolpyruvyl-6-hydroxy-3-cyclohexene-1-carboxylic-acid synthase (EC 2.2.1.9). Genes: menD (FB389_1713, A0A542SQX8)
  isochorismate + 2-oxoglutarate + H(+) = 5-enolpyruvoyl-6-hydroxy-2-succinyl-cyclohex-3-ene-1-carboxylate + CO2 [RHEA:25593]
Step 4 of 7: o-succinylbenzoate synthase (EC 4.2.1.113). Genes: menC (FB389_1712, A0A542SQY2)
  (1R,6R)-6-hydroxy-2-succinyl-cyclohexa-2,4-diene-1-carboxylate = 2-succinylbenzoate + H2O [RHEA:10196]
Step 6 of 7: 1,4-dihydroxy-2-naphthoyl-CoA synthase (EC 4.1.3.36). Genes: menB (FB389_1704, A0A542SQU5)
  2-succinylbenzoyl-CoA + H(+) = 1,4-dihydroxy-2-naphthoyl-CoA + H2O [RHEA:26562]

Not placed at a step:
Other members. Genes: FB389_0810 (A0A542SNJ8)
